Translation factors in Nisaea acidiphila MEBiC11861

Genome GCF_024662015.1 (Alphaproteobacteria); 11 of 21 orthologous groups present.

- TufA, Translation elongation factor EF-Tu, a GTPase (COG0050): NUH88_RS14650 (WP_257767150.1, 396 aa)
- Pth, Peptidyl-tRNA hydrolase (COG0193; EC 3.1.1.29): NUH88_RS06140 (WP_257770665.1, 217 aa)
  an N-acyl-L-alpha-aminoacyl-tRNA + H2O = an N-acyl-L-amino acid + a tRNA + H(+)
- PrfA, Protein chain release factor RF1 (COG0216): NUH88_RS06945 (WP_257770903.1, 354 aa)
- Efp, Translation elongation factor P (EF-P)/translation initiation factor 5A (eIF-5A) (COG0231): NUH88_RS08530 (WP_257771397.1, 188 aa)
- Tsf, Translation elongation factor EF-Ts (COG0264): NUH88_RS01485 (WP_257769533.1, 308 aa)
- InfC, Translation initiation factor IF-3 (COG0290): NUH88_RS06385 (WP_257770735.1, 162 aa)
- InfA, Translation initiation factor IF-1 (COG0361): NUH88_RS06640 (WP_257770804.1, 72 aa)
- FusA, Translation elongation factor EF-G, a GTPase (COG0480): NUH88_RS13585 (WP_257766951.1, 674 aa), NUH88_RS14710 (WP_257767159.1, 691 aa)
- InfB, Translation initiation factor IF-2, a GTPase (COG0532): NUH88_RS10525 (WP_257772000.1, 861 aa)
- PrfB, Protein chain release factor PrfB (COG1186): NUH88_RS04520 (WP_257770218.1, 374 aa)
- PrfC, Peptide chain release factor RF-3 (COG4108): NUH88_RS00260 (WP_257769196.1, 529 aa)
Not found in this genome: SUI1 (COG0023), SUI2 (COG1093), GCD2 (COG1184), eRF1 (COG1503), GCD7 (COG1601), TIF6 (COG1976), EFB1 (COG2092), SelB (COG3276), TEF1 (COG5256), GCD11 (COG5257)
